Phospholipid metabolism in Operophtera brumata

Class: Lipid metabolism. Proteins placed by automatic annotation (unreviewed entries).

Other members. Genes: OBRU01_25329 (A0A0L7K7U6), OBRU01_17458 (A0A0L7L150)
